L-proline degradation into L-glutamate in Pararhodobacter oceanensis

Class: Amino-acid degradation. Proteins placed by automatic annotation (unreviewed entries).

Sub-pathway: L-glutamate from L-proline
Step 2 of 2: L-glutamate gamma-semialdehyde dehydrogenase (EC 1.2.1.88); proline dehydrogenase (EC 1.5.5.2). Genes: DDE20_08010 (A0A2T8HU71)
  L-glutamate 5-semialdehyde + NAD(+) + H2O = L-glutamate + NADH + 2 H(+) [RHEA:30235]
  L-proline + a quinone = (S)-1-pyrroline-5-carboxylate + a quinol + H(+) [RHEA:23784]
